Organism: Antarctobacter aquimaris. Proteins placed by automatic annotation (unreviewed entries).

Member: magnesium chelatase (EC 6.6.1.1). Genes: bchI (MAA8898_00361, A0A238JQV1)
  protoporphyrin IX + Mg(2+) + ATP + H2O = Mg-protoporphyrin IX + ADP + phosphate + 3 H(+) [RHEA:13961]
Member: chlorophyllide a reductase (EC 1.3.7.15). Genes: chlB (MAA8898_00061, A0A238JN40)
  3-deacetyl-3-vinylbacteriochlorophyllide a + 2 oxidized [2Fe-2S]-[ferredoxin] + ADP + phosphate = chlorophyllide a + 2 reduced [2Fe-2S]-[ferredoxin] + ATP + H2O + H(+) [RHEA:37051]
  3-deacetyl-3-(1-hydroxyethyl)bacteriochlorophyllide a + 2 oxidized [2Fe-2S]-[ferredoxin] + ADP + phosphate = 3-devinyl-3-(1-hydroxyethyl)chlorophyllide a + 2 reduced [2Fe-2S]-[ferredoxin] + ATP + H2O + H(+) [RHEA:48948]
  bacteriochlorophyllide a + 2 oxidized [2Fe-2S]-[ferredoxin] + ADP + phosphate = 3-acetyl-3-devinylchlorophyllide a + 2 reduced [2Fe-2S]-[ferredoxin] + ATP + H2O + H(+) [RHEA:48944]
Other members. Genes: MAA8898_00062 (A0A238JQ17)

Pathway: bacteriochlorophyll biosynthesis (porphyrin-containing compound metabolism) in Antarctobacter aquimaris.
